Polypeptide chain elongation in Mycobacterium nonchromogenicum

Class: Protein biosynthesis. Proteins placed by automatic annotation (unreviewed entries).

Other members. Genes: efp (AWC18_05425, A0A1X1ZI98)
